Tetrahydrofolylpolyglutamate biosynthesis in Pachyramphus minor

Class: Cofactor biosynthesis. Proteins placed by automatic annotation (unreviewed entries).

Member: tetrahydrofolate synthase (EC 6.3.2.17). Genes: Fpgs (PACMIN_R12291, A0A7K5CRI8)
  (6S)-5,6,7,8-tetrahydrofolyl-(gamma-L-Glu)(n) + L-glutamate + ATP = (6S)-5,6,7,8-tetrahydrofolyl-(gamma-L-Glu)(n+1) + ADP + phosphate + H(+) [RHEA:10580]
